# Phytohormone action > ethylene > perception and signal transduction > EIN3-substrate-adaptor of SCF ubiquitin protein ligase complex (EBF)

Organism: Schrenkiella parvula
Source: MapMan bin assignment (PLAZA 5.0)

Genes assigned to this bin (2):
- Sp2g22190
- Sp4g04780

Identifier: 11.5.2.9
Parent bin: Phytohormone action > ethylene > perception and signal transduction
